Malonyl-CoA biosynthesis in Phnomibacter ginsenosidimutans

Class: Lipid metabolism. Proteins placed by automatic annotation (unreviewed entries).

Sub-pathway: malonyl-CoA from acetyl-CoA
Step 1 of 1: biotin carboxylase (EC 6.3.4.14). Genes: accC (GLV81_14200, A0A6I6GQ75)
  N(6)-biotinyl-L-lysyl-[protein] + hydrogencarbonate + ATP = N(6)-carboxybiotinyl-L-lysyl-[protein] + ADP + phosphate + H(+) [RHEA:13501]
Step 1 of 1: acetyl-CoA carboxytransferase (EC 2.1.3.15). Genes: accD (GLV81_08020, A0A6I6H018)
  N(6)-carboxybiotinyl-L-lysyl-[protein] + acetyl-CoA = N(6)-biotinyl-L-lysyl-[protein] + malonyl-CoA [RHEA:54728]
